One subsystem of Gut microbiome atlas model msp_0883, a genome-scale metabolic model of [Clostridium] spiroforme (metagenomic species pangenome msp_0883): 11 reactions.
The model file names no subsystems; reactions are grouped by the subsystem or pathway that their identifiers have in BiGG, VMH, KEGG or MetaCyc, so a group may be only a fragment of its pathway.

1. sn-Glycero-3-phosphocholine glycerophosphohydrolase, EC 3.1.4.2, 3.1.4.46
   H2O + Glycerophosphocholine → Glycerol-3-phosphate + Choline  (cytosol)

2. sn-Glycerol-3-phosphate:(acceptor) 2-oxidoreductase, EC 1.1.99.5
   FAD + Glycerol-3-phosphate ⇌ Glycerone-phosphate + FADH2  (cytosol)

3. sn-Glycerol-3-phosphate:NAD+ 2-oxidoreductase, EC 1.1.1.8, 1.1.1.94, 1.1.1.261
   NADH + H+ + Glycerone-phosphate → NAD + Glycerol-3-phosphate  (cytosol)

4. CTP:sn-glycerol-3-phosphate cytidylyltransferase, EC 2.7.7.39
   CTP + Glycerol-3-phosphate ⇌ PPi + CDPglycerol  (cytosol)

5. CDPdiacylglycerol:sn-glycerol-3-phosphate 3-phosphatidyltransferase, EC 2.7.8.5
   Glycerol-3-phosphate + CDP-diacylglycerol → CMP + Phosphatidylglycerophosphate  (cytosol)

6. sn-Glycero-3-phosphoethanolamine glycerophosphohydrolase, EC 3.1.4.2, 3.1.4.46
   H2O + Glycerophosphoethanolamine → Glycerol-3-phosphate + Aminoethanol  (cytosol)

7. CTP:choline-phosphate cytidylyltransferase, EC 2.7.7.15
   CTP + Phosphocholine ⇌ PPi + CDPcholine  (cytosol)

8. CTP:phosphatidate cytidyltransferase, EC 2.7.7.41
   CTP + 1,2-diacyl-sn-glycerol 3-phosphate ⇌ PPi + CDP-diacylglycerol  (cytosol)

9. rxn06081, EC 2.7.8.-
   CDP-diacylglycerol + Phosphatidylglycerol → CMP + Cardiolipin  (cytosol)

10. cardiolipin synthase, EC 2.7.8.-
   2 Phosphatidylglycerol ⇌ Glycerol + Cardiolipin  (cytosol)

11. Phsophatidyl-L-serine carboxy-lyase, EC 4.1.1.65
   H+ + ps_BS → CO2 + Phosphatidylethanolamine  (cytosol)

Subsystem: Glycerophospholipid metabolism